A KEGG organism pathway
Organism: Amycolatopsis roodepoortensis (Prokaryotes > Bacteria > Actinomycetota > Amycolatopsis)
Derived from the reference map by orthology, which does not show that the pathway is active here.

Reaction sequence 1:
Step 1: L-Methionine => S-Adenosyl-L-methionine. Orthophosphate + Diphosphate + S-Adenosyl-L-methionine <=> ATP + L-Methionine + H2O (R00177, EC 2.5.1.6). Catalysed by S-adenosylmethionine synthetase: metK (NQK81_08365).
Step 2: S-Adenosyl-L-methionine => S-Adenosyl-L-homocysteine. S-Adenosyl-L-methionine + DNA cytosine <=> S-Adenosyl-L-homocysteine + 5-Methylcytosine in DNA (R04858, EC 2.1.1.37). Catalysed by DNA (cytosine-5)-methyltransferase 1: NQK81_21830, NQK81_27215, NQK81_27220, NQK81_27955.
Step 3: S-Adenosyl-L-homocysteine => L-Homocysteine. S-Adenosyl-L-homocysteine + H2O <=> Adenosine + L-Homocysteine (R00192, EC 3.13.2.1). Catalysed by adenosylhomocysteinase: ahcY (NQK81_31920), ahcY (NQK81_44120).
Step 4: L-Serine + L-Homocysteine => L-Cystathionine. L-Serine + L-Homocysteine <=> L-Cystathionine + H2O (R01290, EC 4.2.1.22). Catalysed by cystathionine beta-synthase: NQK81_31380, NQK81_35700.

Reaction sequence 2:
Step 1: L-Serine <=> O-Acetyl-L-serine. L-Serine + Acetyl-CoA <=> O-Acetyl-L-serine + CoA (R00586, EC 2.3.1.30). Catalysed by serine O-acetyltransferase: NQK81_41870.
Step 2: O-Acetyl-L-serine + Hydrogen sulfide => L-Cysteine. O-Acetyl-L-serine + Hydrogen sulfide <=> L-Cysteine + Acetate (R00897, EC 2.5.1.47). Catalysed by cysteine synthase: NQK81_20300.

Reaction sequence 3 (genes listed for only part of it):
Step 1: L-Aspartate => 4-Phospho-L-aspartate. ATP + L-Aspartate <=> ADP + 4-Phospho-L-aspartate (R00480, EC 2.7.2.4). Catalysed by aspartate kinase: NQK81_23315.
Step 2: 4-Phospho-L-aspartate => L-Aspartate 4-semialdehyde. L-Aspartate 4-semialdehyde + Orthophosphate + NADP+ <=> 4-Phospho-L-aspartate + NADPH + H+ (R02291, EC 1.2.1.11). Catalysed by aspartate-semialdehyde dehydrogenase: NQK81_23310.
Step 3: L-Aspartate 4-semialdehyde <=> L-Homoserine. L-Homoserine + NAD+ <=> L-Aspartate 4-semialdehyde + NADH + H+ (R01773, EC 1.1.1.3). Catalysed by homoserine dehydrogenase: NQK81_32895. Alternatively: L-Homoserine + NADP+ <=> L-Aspartate 4-semialdehyde + NADPH + H+ (R01775, EC 1.1.1.3). Catalysed by homoserine dehydrogenase: NQK81_32895.
Step 4: L-Homoserine <=> O-Succinyl-L-homoserine. Succinyl-CoA + L-Homoserine <=> CoA + O-Succinyl-L-homoserine (R01777, EC 2.3.1.46). Catalysed by homoserine O-acetyltransferase/O-succinyltransferase: NQK81_32275.
Step 5: O-Succinyl-L-homoserine => L-Cystathionine. O-Succinyl-L-homoserine + L-Cysteine <=> L-Cystathionine + Succinate (R03260, EC 2.5.1.48). Catalysed by cystathionine gamma-synthase: NQK81_25915, NQK81_31400.
Step 6: From the product of step 3: L-Homoserine => O-Phospho-L-homoserine. ATP + L-Homoserine <=> ADP + O-Phospho-L-homoserine (R01771, EC 2.7.1.39). Catalysed by homoserine kinase: thrB (NQK81_32905).
Step 7: O-Phospho-L-homoserine => L-Cystathionine. Reaction R13363. No gene is listed for this step.
Step 8: L-Cystathionine => L-Homocysteine. Reaction R01286. No gene is listed for this step.
Step 9: L-Homocysteine => L-Methionine. 5-Methyltetrahydrofolate + L-Homocysteine <=> Tetrahydrofolate + L-Methionine (R00946, EC 2.1.1.13). Catalysed by 5-methyltetrahydrofolate--homocysteine methyltransferase: metH (NQK81_37365). Alternatively: 5-Methyltetrahydropteroyltri-L-glutamate + L-Homocysteine <=> Tetrahydropteroyltri-L-glutamate + L-Methionine (R04405, EC 2.1.1.14). Catalysed by 5-methyltetrahydropteroyltriglutamate--homocysteine methyltransferase: metE (NQK81_07825).

Reaction sequence 4 (genes listed for only part of it):
Step 1: L-Methionine => S-Adenosyl-L-methionine. Reaction R00177 (metK), as in step 1 of reaction sequence 1.
Step 2: S-Adenosyl-L-methionine => S-Adenosylmethioninamine. S-Adenosyl-L-methionine + H+ <=> S-Adenosylmethioninamine + CO2 (R00178, EC 4.1.1.50). Catalysed by S-adenosylmethionine decarboxylase: speD (NQK81_44330).
Step 3: S-Adenosylmethioninamine => 5'-Methylthioadenosine. S-Adenosylmethioninamine + Putrescine <=> 5'-Methylthioadenosine + Spermidine (R01920, EC 2.5.1.16). Catalysed by spermidine synthase: NQK81_44335.
Step 4: 5'-Methylthioadenosine => 5-Methylthio-D-ribose. Reaction R01401. No gene is listed for this step.
Step 5: 5-Methylthio-D-ribose => S-Methyl-5-thio-D-ribose 1-phosphate. Reaction R04143. No gene is listed for this step.
  Alternative to steps 4-5: 5'-Methylthioadenosine => S-Methyl-5-thio-D-ribose 1-phosphate. 5'-Methylthioadenosine + Orthophosphate <=> Adenine + S-Methyl-5-thio-D-ribose 1-phosphate (R01402, EC 2.4.2.28). Catalysed by purine-nucleoside/S-methyl-5'-thioadenosine phosphorylase / adenosine deaminase: pgeF (NQK81_38675).
Step 6: S-Methyl-5-thio-D-ribose 1-phosphate <=> S-Methyl-5-thio-D-ribulose 1-phosphate (R04420, EC 5.3.1.23). Catalysed by methylthioribose-1-phosphate isomerase: NQK81_08640, mtnA (NQK81_14410).
Step 7: S-Methyl-5-thio-D-ribulose 1-phosphate => 2,3-Diketo-5-methylthiopentyl-1-phosphate. S-Methyl-5-thio-D-ribulose 1-phosphate <=> 2,3-Diketo-5-methylthiopentyl-1-phosphate + H2O (R07392, EC 4.2.1.109). Catalysed by methylthioribulose-1-phosphate dehydratase: mtnB (NQK81_08630).
Step 8: 2,3-Diketo-5-methylthiopentyl-1-phosphate => 2-Hydroxy-3-keto-5-methylthiopentenyl-1-phosphate. Reaction R07393. No gene is listed for this step.
Step 9: 2-Hydroxy-3-keto-5-methylthiopentenyl-1-phosphate => 1,2-Dihydroxy-5-(methylthio)pent-1-en-3-one. Reaction R07394. No gene is listed for this step.
  Alternative to steps 8-9: 2,3-Diketo-5-methylthiopentyl-1-phosphate => 1,2-Dihydroxy-5-(methylthio)pent-1-en-3-one. 2,3-Diketo-5-methylthiopentyl-1-phosphate + H2O <=> 1,2-Dihydroxy-5-(methylthio)pent-1-en-3-one + Orthophosphate (R07395, EC 3.1.3.77). Catalysed by enolase-phosphatase E1: mtnC (NQK81_08635).
Step 10: 1,2-Dihydroxy-5-(methylthio)pent-1-en-3-one => 4-Methylthio-2-oxobutanoic acid. 1,2-Dihydroxy-5-(methylthio)pent-1-en-3-one + Oxygen <=> 4-Methylthio-2-oxobutanoic acid + Formate (R07364, EC 1.13.11.54). Catalysed by 1,2-dihydroxy-3-keto-5-methylthiopentene dioxygenase: NQK81_08625.
Step 11: 4-Methylthio-2-oxobutanoic acid => L-Methionine. Reaction R07396 or R12507. No gene is listed for this step.

Further reactions:
  L-Methionine => Methanethiol. L-Methionine + H2O <=> Methanethiol + Ammonia + 2-Oxobutanoate (R00654, EC 4.4.1.11). Catalysed by methionine-gamma-lyase: NQK81_28300, NQK81_33210.
  Methanethiol => L-Methionine. O-Acetyl-L-homoserine + Methanethiol <=> L-Methionine + Acetate (R00651, EC 2.5.1.49). Catalysed by O-acetylhomoserine (thiol)-lyase: NQK81_32270, NQK81_37005.
  5'-Methylthioadenosine => 5'-S-Methyl-5'-thioinosine. 5'-Methylthioadenosine + H2O <=> 5'-S-Methyl-5'-thioinosine + Ammonia (R09660, EC 3.5.4.31). Catalysed by 5-methylthioadenosine/S-adenosylhomocysteine deaminase: NQK81_17385, NQK81_25135.
  1,2-Dihydroxy-5-(methylthio)pent-1-en-3-one => 3-(Methylthio)propanoate. 1,2-Dihydroxy-5-(methylthio)pent-1-en-3-one + Oxygen <=> 3-(Methylthio)propanoate + Formate + CO (R07363, EC 1.13.11.53). Catalysed by 1,2-dihydroxy-3-keto-5-methylthiopentene dioxygenase: NQK81_08625.
  S-Inosyl-L-homocysteine => S-Adenosyl-L-homocysteine. S-Adenosyl-L-homocysteine + H2O <=> S-Inosyl-L-homocysteine + Ammonia (R00193, EC 3.5.4.28). Catalysed by 5-methylthioadenosine/S-adenosylhomocysteine deaminase: NQK81_17385, NQK81_25135.
  L-Homoserine => O-Acetyl-L-homoserine. Acetyl-CoA + L-Homoserine <=> CoA + O-Acetyl-L-homoserine (R01776, EC 2.3.1.31). Catalysed by homoserine O-acetyltransferase/O-succinyltransferase: NQK81_32275.
  O-Acetyl-L-homoserine => L-Homocysteine. O-Acetyl-L-homoserine + Hydrogen sulfide <=> L-Homocysteine + Acetate (R01287, EC 2.5.1.49). Catalysed by O-acetylhomoserine (thiol)-lyase: NQK81_32270, NQK81_37005.
  O-Acetyl-L-homoserine => L-Homocysteine. O-Acetyl-L-homoserine + Thiosulfate + Thioredoxin + H+ <=> L-Homocysteine + Sulfite + Thioredoxin disulfide + Acetate (R02026). Catalysed by cystathionine gamma-synthase: NQK81_25915, NQK81_31400; O-acetylhomoserine (thiol)-lyase: NQK81_32270, NQK81_37005.
  O-Acetyl-L-homoserine => L-Cystathionine. O-Acetyl-L-homoserine + L-Cysteine <=> L-Cystathionine + Acetate (R03217, EC 2.5.1.48). Catalysed by cystathionine gamma-synthase: NQK81_25915, NQK81_31400.
  O-Succinyl-L-homoserine => 2-Oxobutanoate. O-Succinyl-L-homoserine + H2O <=> 2-Oxobutanoate + Succinate + Ammonia (R00999, EC 2.5.1.48). Catalysed by cystathionine gamma-synthase: NQK81_25915, NQK81_31400.
  2-Oxobutanoate <=> (S)-2-Aminobutanoate. (S)-2-Aminobutanoate + 2-Oxoglutarate <=> 2-Oxobutanoate + L-Glutamate (R10991, EC 2.6.1.42). Catalysed by branched-chain amino acid aminotransferase: NQK81_37975.
  (S)-2-Aminobutanoate => gamma-L-Glutamyl-L-2-aminobutyrate. ATP + L-Glutamate + (S)-2-Aminobutanoate <=> ADP + Orthophosphate + gamma-L-Glutamyl-L-2-aminobutyrate (R10993, EC 6.3.2.2). Catalysed by glutamate---cysteine ligase: NQK81_03820.
  O-Succinyl-L-homoserine => L-Homocysteine. O-Succinyl-L-homoserine + Hydrogen sulfide <=> L-Homocysteine + Succinate (R01288, EC 2.5.1.48). Catalysed by cystathionine gamma-synthase: NQK81_25915, NQK81_31400.
  L-Cysteine <=> Pyruvate. L-Cysteine + H2O <=> Hydrogen sulfide + Pyruvate + Ammonia (R00782, EC 4.4.1.28). Catalysed by L-cysteine desulfidase: NQK81_20300.
  Mercaptopyruvate => Pyruvate. Mercaptopyruvate + Thioredoxin <=> Hydrogen sulfide + Pyruvate + Thioredoxin disulfide (R03105, EC 2.8.1.2). Catalysed by thiosulfate/3-mercaptopyruvate sulfurtransferase: NQK81_10425, NQK81_23820.
  L-Cysteine <=> D-Cysteine (R00903, EC 5.1.1.10). Catalysed by amino-acid racemase: NQK81_33360.
  D-Cysteine => Pyruvate. D-Cysteine + H2O <=> Hydrogen sulfide + Ammonia + Pyruvate (R01874, EC 4.4.1.15). Catalysed by D-cysteine desulfhydrase: NQK81_20690.
  L-Serine => Dehydroalanine. L-Serine <=> Dehydroalanine + H2O (R00590, EC 4.3.1.17). Catalysed by L-serine dehydratase: NQK81_36390.
  O-Phospho-L-serine <=> 3-Phosphonooxypyruvate. O-Phospho-L-serine + 2-Oxoglutarate <=> 3-Phosphonooxypyruvate + L-Glutamate (R04173, EC 2.6.1.52). Catalysed by phosphoserine aminotransferase: serC (NQK81_29325).
  3-Phosphonooxypyruvate <=> 3-Phospho-D-glycerate. 3-Phospho-D-glycerate + NAD+ <=> 3-Phosphonooxypyruvate + NADH + H+ (R01513, EC 1.1.1.95). Catalysed by D-3-phosphoglycerate dehydrogenase / 2-oxoglutarate reductase: NQK81_22460, serA (NQK81_34665).
  O-Phospho-L-serine => L-Cysteine. O-Phospho-L-serine + Hydrogen sulfide <=> L-Cysteine + Orthophosphate (R07274, EC 2.5.1.47). Catalysed by cysteine synthase: NQK81_20300.
  O-Phospho-L-serine => S-Sulfo-L-cysteine. O-Phospho-L-serine + Thiosulfate <=> S-Sulfo-L-cysteine + Orthophosphate (R12092, EC 2.8.5.1). Catalysed by S-sulfo-L-cysteine synthase (3-phospho-L-serine-dependent): NQK81_04365, NQK81_21270, NQK81_21665, NQK81_28385, NQK81_35085.
  1-Aminocyclopropane-1-carboxylate => 2-Oxobutanoate. 1-Aminocyclopropane-1-carboxylate + H2O <=> 2-Oxobutanoate + Ammonia (R00997, EC 3.5.99.7). Catalysed by 1-aminocyclopropane-1-carboxylate deaminase: NQK81_41480.
  (2R)-3-Sulfolactate <=> 3-Sulfopyruvate. (2R)-3-Sulfolactate + NAD+ <=> 3-Sulfopyruvate + NADH + H+ (R07136, EC 1.1.1.37). Catalysed by malate dehydrogenase: NQK81_00370.

Compounds on the reference map, across all species:
S-Adenosyl-L-methionine; S-Adenosyl-L-homocysteine; Pyruvate; L-Alanine; L-Aspartate; Glutathione; Sulfate; L-Serine; L-Methionine; Sulfite; L-Cysteine; 2-Oxobutanoate; L-Homocysteine; 5'-Methylthioadenosine; 3-Phospho-D-glycerate; L-Homoserine; Hydrogen sulfide; Methanethiol; L-Aspartate 4-semialdehyde; L-Cystine; L-Cysteate; 3-Sulfino-L-alanine; D-Cysteine; Mercaptopyruvate; O-Acetyl-L-serine; O-Phospho-L-serine; O-Acetyl-L-homoserine; O-Phospho-L-homoserine; O-Succinyl-L-homoserine; S-Adenosylmethioninamine; 4-Methylthio-2-oxobutanoic acid; 1-Aminocyclopropane-1-carboxylate; L-Homocystine; Thiocysteine; Dehydroalanine; L-Cystathionine; (S)-2-Aminobutanoate; L-Methionine S-oxide; 4-Phospho-L-aspartate; 5-Methylthio-D-ribose; N-Formylmethionine; 3-Phosphonooxypyruvate; S-Inosyl-L-homocysteine; S-Ribosyl-L-homocysteine; S-Methyl-5-thio-D-ribose 1-phosphate; S-Methyl-5-thio-D-ribulose 1-phosphate; Nicotianamine; Aminoacyl-L-methionine; S-Glutathionyl-L-cysteine; 3-Sulfinylpyruvate; 3-Sulfopyruvate; 3-Mercaptolactate; S-Sulfo-L-cysteine; Ethylene; 3-(Methylthio)propanoate; Sulfur dioxide; 1-Deoxy-D-xylulose 5-phosphate; HSO3-; (S)-3-Sulfolactate; (2R)-3-Sulfolactate; 1,2-Dihydroxy-5-(methylthio)pent-1-en-3-one; 2,3-Diketo-5-methylthiopentyl-1-phosphate; 2-Hydroxy-3-keto-5-methylthiopentenyl-1-phosphate; N-Acyl-L-homoserine lactone; 5'-S-Methyl-5'-thioinosine; gamma-L-Glutamyl-L-2-aminobutyrate; Ophthalmate; S-Methyl-1-thio-D-xylulose 5-phosphate

Name of this pathway: Cysteine and methionine metabolism - Amycolatopsis roodepoortensis
KEGG pathway aroo00270
Class: Metabolism > Amino acid metabolism

Cysteine and methionine are sulfur-containing amino acids. Cysteine is synthesized from serine through different pathways in different organism groups. In bacteria and plants, cysteine is converted from serine (via acetylserine) by transfer of hydrogen sulfide. In animals, methionine-derived homocysteine is used as sulfur source and its condensation product with serine (cystathionine) is converted to cysteine. Cysteine is metabolized to pyruvate in multiple routes. Methionine is an essential amino acid, which animals cannot synthesize. In bacteria and plants, methionine is synthesized from aspartate. S-Adenosylmethionine (SAM), synthesized from methionine and ATP, is a methyl group donor in many important transfer reactions including DNA methylation for regulation of gene expression. SAM may also be used to regenerate methionine in the methionine salvage pathway.

Modules complete in this genome:
  Cysteine biosynthesis, serine => cysteine (M00021)
  Methionine degradation (M00035)

Related pathways:
  Glycolysis / Gluconeogenesis; Alanine, aspartate and glutamate metabolism; Glycine, serine and threonine metabolism; Valine, leucine and isoleucine biosynthesis; Taurine and hypotaurine metabolism; Glutathione metabolism; Pyruvate metabolism; Propanoate metabolism; Pantothenate and CoA biosynthesis; Terpenoid backbone biosynthesis; Sulfur metabolism
